# Vesicle trafficking > retrograde trafficking > protein retrieval and recycling > Retromer complex > component *(VPS35a/b/c)

Organism: Solanum tuberosum
Source: MapMan bin assignment (Mercator4 v7, UniTato)

Genes assigned to this bin (3):
- Soltu.DM.03G003540
- Soltu.DM.02G023520
- Soltu.DM.12G005160

Identifier: 22.2.4.1.1
Parent bin: Vesicle trafficking > retrograde trafficking > protein retrieval and recycling > Retromer complex
